One subsystem of AGORA2 Eggerthellaceae bacterium AT8, a genome-scale metabolic model of Eggerthellaceae bacterium AT8, version 2.01: 8 reactions and 6 genes.

reaction | equation | compartment | EC | gene rule | PMID
dihydrodipicolinate synthase | L-Aspartate 4-semialdehyde + Pyruvate => 2,3-Dihydrodipicolinate + 2 Water + proton | cytosol | 4.3.3.7 | BN3270_RS06435 | -
dihydrodipicolinate reductase (NADPH) | 2,3-Dihydrodipicolinate + proton + Nicotinamide adenine dinucleotide phosphate - reduced => Nicotinamide adenine dinucleotide phosphate + 2,3,4,5-Tetrahydrodipicolinate | cytosol | 1.3.1.26 | BN3270_RS06430 | -
L,L-diaminopimelate aminotransferase | LL-2,6-Diaminoheptanedioate + 2-Oxoglutarate <=> L-glutamate + Water + proton + 2,3,4,5-Tetrahydrodipicolinate | cytosol | 2.6.1.83 | BN3270_RS03175 | -
2,3,4,5-Tetrahydrodipicolinate:NAD+ oxidoreductase | Nicotinamide adenine dinucleotide + 2,3,4,5-Tetrahydrodipicolinate <=> 2,3-Dihydrodipicolinate + proton + Nicotinamide adenine dinucleotide - reduced | cytosol | - | BN3270_RS06430 | -
L-2-Amino-6-oxopimelate conversion to 2,3,4,5-Tetrahydrodipicolinate (spontaneous) | L-2-Amino-6-oxopimelate => Water + proton + 2,3,4,5-Tetrahydrodipicolinate | cytosol | - | - | -
succinyl-diaminopimelate desuccinylase | Water + N-Succinyl-LL-2,6-diaminoheptanedioate => LL-2,6-Diaminoheptanedioate + Succinate | cytosol | 3.5.1.18 | BN3270_RS09055 | -
diaminopimelate epimerase | LL-2,6-Diaminoheptanedioate <=> meso-2,6-Diaminoheptanedioate | cytosol | 5.1.1.7 | BN3270_RS06505 | -
diaminopimelate decarboxylase | meso-2,6-Diaminoheptanedioate + proton => Carbon dioxide + L-lysine | cytosol | 4.1.1.20 | BN3270_RS01910 | -

Subsystem: Lysine metabolism